Type VI secretion system in Gallibacterium anatis UMN179

Genome GCF_000209675.1 (Gammaproteobacteria); 1 of 25 orthologous groups present.

- TssI, Type VI secretion system spike component VgrG/TssI (COG3501): UMN179_RS12530 (WP_013747271.1, 533 aa)
Not found in this genome: TssA (COG3515), TssB (COG3516), TssC (COG3517), TssD (COG3157), TssE (COG3518), TssF (COG3519), TssG (COG3520), TssJ (COG3521), TssK (COG3522), TssL (COG3455), TssM (COG3523), TssN (COG6047), TssO (COG6048), Fha1 (COG3456), PAAR (COG4104), TagF (COG3913), TagJ (COG4455), TagO (COG6040), Tai4 (COG6045), Tsi6 (COG6042), Tsi6 (COG6043), TsiV (COG6046), Tae4 (COG6044), VasL (COG6041)
